Phosphoserine aminotransferase (Probable phosphoserine aminotransferase, CG11899, UniProt Q3YMT6)

Organism: Drosophila melanogaster
EC: 2.6.1.52

Reactions catalysed:
Phosphohydroxypyruvic acid + L-Glutamic acid <=> Phosphoserine + Oxoglutaric acid

Function:
Catalyzes the reversible conversion of 3-phosphohydroxypyruvate to phosphoserine and of 3-hydroxy-2-oxo-4-phosphonooxybutanoate to phosphohydroxythreonine.